L-isoleucine biosynthesis in Metarhizium anisopliae BRIP 53293

Class: Amino-acid biosynthesis. Proteins placed by automatic annotation (unreviewed entries).

Sub-pathway: 2-oxobutanoate from L-threonine
Step 1 of 1: threonine ammonia-lyase (EC 4.3.1.19). Genes: H634G_04293 (A0A0D9P1F3)
  L-threonine = 2-oxobutanoate + NH4(+) [RHEA:22108]

Sub-pathway: L-isoleucine from 2-oxobutanoate
Step 1 of 4: acetolactate synthase (EC 2.2.1.6). Genes: H634G_01032 (A0A0D9PC00)
  2 pyruvate + H(+) = (2S)-2-acetolactate + CO2 [RHEA:25249]
Step 2 of 4: ketol-acid reductoisomerase (NADP(+)) (EC 1.1.1.86); ketol-acid reductoisomerase [NAD(P)(+)] (EC 1.1.1.383). Genes: H634G_08727 (A0A0D9NPY9)
  (2R)-2,3-dihydroxy-3-methylbutanoate + NADP(+) = (2S)-2-acetolactate + NADPH + H(+) [RHEA:22068]
  (2R,3R)-2,3-dihydroxy-3-methylpentanoate + NADP(+) = (S)-2-ethyl-2-hydroxy-3-oxobutanoate + NADPH + H(+) [RHEA:13493]
Step 3 of 4: dihydroxy-acid dehydratase (EC 4.2.1.9). Genes: H634G_00787 (A0A0D9PE61)
  (2R)-2,3-dihydroxy-3-methylbutanoate = 3-methyl-2-oxobutanoate + H2O [RHEA:24809]
  (2R,3R)-2,3-dihydroxy-3-methylpentanoate = (S)-3-methyl-2-oxopentanoate + H2O [RHEA:27694]
Step 3 of 4: dihydroxy-acid dehydratase (EC 4.2.1.9). Genes: H634G_00379 (A0A0D9PD79)
  (2R,3R)-2,3-dihydroxy-3-methylpentanoate = (S)-3-methyl-2-oxopentanoate + H2O [RHEA:27694]
  (2R)-2,3-dihydroxy-3-methylbutanoate = 3-methyl-2-oxobutanoate + H2O [RHEA:24809]

Not placed at a step:
Other members. Genes: H634G_03436 (A0A0D9P440)
